Glycine and Serine Metabolism in Marinobacterium georgiense DSM 11526
Subsystem of EMBL GEMs Marinobacterium georgiense DSM 11526, a genome-scale metabolic model of Marinobacterium georgiense DSM 11526. It holds 9 reactions and 10 genes.
The model file names no subsystems; reactions are grouped by the subsystem or pathway that their identifiers have in BiGG, VMH, KEGG or MetaCyc, so a group may be only a fragment of its pathway.

1. Alanine glyoxylate aminotransferase  irreversible (AGTi), EC 2.6.1.44
   L-Alanine + Glyoxylate ⇌ Glycine + Pyruvate  (cytosol)
   Genes: WP_091828217.1

2. Glycine hydroxymethyltransferase, reversible (GHMT2r), EC 2.1.2.1
   L-Serine + 5,6,7,8-Tetrahydrofolate ⇌ Glycine + H2O + 5,10-Methylenetetrahydrofolate  (cytosol)
   Genes: WP_091826814.1

3. Glycine C-acetyltransferase (GLYAT), EC 2.3.1.37
   Acetyl-CoA + Glycine ⇌ L-2-Amino-3-oxobutanoate + CoA  (cytosol)

4. D-serine dehydrogenase (DSERDHr)
   NADP+ + D-Serine ⇌ 2-Aminomalonate semialdehyde + H+ + NADPH  (cytosol)
   Genes: WP_091823968.1

5. L-serine dehydrogenase (LSERDHr), EC 1.1.1.276
   NADP+ + L-Serine ⇌ 2-Aminomalonate semialdehyde + H+ + NADPH  (cytosol)
   Genes: WP_091823968.1 or WP_091826625.1

6. Phosphoglycerate dehydrogenase (PGCD), EC 1.1.1.95
   3-Phospho-D-glycerate + NAD+ → 3-Phosphohydroxypyruvate + H+ + NADH  (cytosol)
   Genes: WP_091827216.1

7. Phosphoserine transaminase (PSERT), EC 2.6.1.52
   3-Phosphohydroxypyruvate + L-Glutamate → 2-Oxoglutarate + O-Phospho-L-serine  (cytosol)
   Genes: WP_091825595.1

8. Phosphoserine phosphatase (L-serine) (PSP_L), EC 3.1.3.3
   H2O + O-Phospho-L-serine → Phosphate + L-Serine  (cytosol)
   Genes: WP_091826353.1 or WP_091826513.1 or WP_091827779.1

9. D-serine deaminase (SERD_D), EC 4.3.1.18
   D-Serine → Ammonium + Pyruvate  (cytosol)
   Genes: WP_091822809.1